Betaine biosynthesis via choline pathway in Acinetobacter baumannii AB0057

Class: Amine and polyamine biosynthesis. Proteins placed by automatic annotation (unreviewed entries).

Other members. Genes: betI (AB57_1004, A0A7U4DG99)
